Homologous recombination - Tepidibacter hydrothermalis
KEGG pathway thyr03440
Organism: Tepidibacter hydrothermalis (Prokaryotes > Bacteria > Clostridia > Tepidibacter)
Genes are placed on KEGG's reference pathway by orthology. The organism may not use every step.
Class: Genetic Information Processing > Replication and repair

[Genes]
  recJ (P4S50_09320): single-stranded-DNA-specific exonuclease RecJ [K07462; EC 3.1.-.-]
  ssb (P4S50_18230): single-stranded DNA-binding protein [K03111]
  recF (P4S50_18355): DNA replication/repair protein RecF [K03629]
  recO (P4S50_05940): DNA repair protein RecO [K03584]
  recR (P4S50_18585): recombination mediator RecR [K06187]
  recA (P4S50_06575): recombinase RecA [K03553]
  polA (P4S50_04915): DNA polymerase I [K02335; EC 2.7.7.7]
  ruvA (P4S50_12845): Holliday junction branch migration protein RuvA [K03550]
  ruvB (P4S50_12840): Holliday junction branch migration DNA helicase RuvB [K03551; EC 5.6.2.4]
  ruvC (P4S50_12850): crossover junction endodeoxyribonuclease RuvC [K01159; EC 3.1.21.10]
  recG (P4S50_11890): ATP-dependent DNA helicase RecG [K03655; EC 5.6.2.4]
  P4S50_16975: ATP-dependent RecD-like DNA helicase [K03581; EC 3.1.11.5]
  P4S50_06470: PolC-type DNA polymerase III [K03763; EC 2.7.7.7]
  dnaN (P4S50_18345): DNA polymerase III subunit beta [K02338; EC 2.7.7.7]
  dnaX (P4S50_18575): DNA polymerase III subunit gamma/tau [K02343; EC 2.7.7.7]
  holA (P4S50_05685): DNA polymerase III subunit delta [K02340; EC 2.7.7.7]
  P4S50_19570: DNA polymerase III subunit delta' C-terminal domain-containing protein [K02341; EC 2.7.7.7]
  priA (P4S50_11980): primosomal protein N' [K04066; EC 5.6.2.4]
